LPS lipid A biosynthesis in Nocardia brasiliensis ATCC 700358

Class: Bacterial outer membrane biogenesis. Proteins placed by automatic annotation (unreviewed entries).

Member: UDP-N-acetylglucosamine diphosphorylase (EC 2.7.7.23); glucosamine-1-phosphate N-acetyltransferase (EC 2.3.1.157). Genes: glmU (O3I_036965, K0F7K5)
  N-acetyl-alpha-D-glucosamine 1-phosphate + UTP + H(+) = UDP-N-acetyl-alpha-D-glucosamine + diphosphate [RHEA:13509]
  alpha-D-glucosamine 1-phosphate + acetyl-CoA = N-acetyl-alpha-D-glucosamine 1-phosphate + CoA + H(+) [RHEA:13725]
